Organism: Pigmentiphaga humi. Proteins placed by automatic annotation (unreviewed entries).

Sub-pathway: malonyl-CoA from acetyl-CoA
Step 1 of 1: biotin carboxylase (EC 6.3.4.14). Genes: accC (PIGHUM_01569, A0A3P4B1R1)
  N(6)-biotinyl-L-lysyl-[protein] + hydrogencarbonate + ATP = N(6)-carboxybiotinyl-L-lysyl-[protein] + ADP + phosphate + H(+) [RHEA:13501]
Step 1 of 1: acetyl-CoA carboxytransferase (EC 2.1.3.15). Genes: accA (PIGHUM_02861, A0A3P4B6H9), accD (PIGHUM_04228, A0A3P4B7W3)
  N(6)-carboxybiotinyl-L-lysyl-[protein] + acetyl-CoA = N(6)-biotinyl-L-lysyl-[protein] + malonyl-CoA [RHEA:54728]

Pathway: malonyl-CoA biosynthesis (lipid metabolism) in Pigmentiphaga humi.
